Nitrogen metabolism - Skermania pinensis
KEGG pathway spin00910
Organism: Skermania pinensis (Prokaryotes > Bacteria > Actinomycetota > Skermania)
Projected from a reference pathway through KEGG orthologs, so not all of it need apply to this organism.
Class: Metabolism > Energy metabolism

The biological process of the nitrogen cycle is a complex interplay among different microorganisms catalyzing different reactions, where nitrogen is found in various oxidation states ranging from +5 in nitrate to -3 in ammonia. The core nitrogen cycle involves four reduction pathways and two oxidation pathways. Nitrogen fixation is the process of reducing atmospheric molecular nitrogen to ammonia, a biologically useful reduced form incorporated into amino acids and other vital compounds. The ability of fixing atmospheric nitrogen by the nitrogenase enzyme complex is present in restricted prokaryotes (diazotrophs). The other reduction pathways are assimilatory nitrate reduction and dissimilatory nitrate reduction both for conversion to ammonia, and denitrification. Denitrification is a respiration in which nitrate or nitrite is reduced as a terminal electron acceptor under low oxygen or anoxic conditions, producing gaseous nitrogen compounds (N2, NO and N2O) to the atmosphere. The two oxidation pathways are nitrification and anaerobic ammonium oxidation (anammox). Nitrification is the oxidation of ammonia (NH3) with oxygen into nitrite followed by the oxidation of nitrite into nitrate. The first step is performed by ammonia-oxidizing microorganisms (e.g., Nitrosomonas and Nitrosococcus) and the second step by nitrite-oxidizing microorganisms (e.g., Nitrobacter). Anammox is a biochemical process of oxidizing ammonium (NH4+) into dinitrogen gas (N2) using nitrite as an electron acceptor. It occurs in the anammoxosome, a membrane bound compartment inside the cytoplasm, of anammox bacteria (e.g., Planctomycetes).

## Assimilatory nitrate reduction, nitrate => ammonia (module M00531, partly present)
Step 1: Nitrate => Nitrite. Reaction R00791 or R00794 or R00796 or R00798. No gene is listed for this step.
Step 2: Nitrite => Ammonia. Ammonia + 3 NAD+ + 2 H2O <=> Nitrite + 3 NADH + 3 H+ (R00787, EC 1.7.1.15, 1.7.1.4). Catalysed by nitrite reductase (NADH) large subunit: nirB (KV203_01580); nitrite reductase (NADH) small subunit: nirD (KV203_01575), KV203_13165; nitrite reductase [NAD(P)H] small subunit: KV203_17605; nitrite reductase [NAD(P)H] large subunit: nirB (KV203_17610). Alternatively: Ammonia + 3 NADP+ + 2 H2O <=> Nitrite + 3 NADPH + 3 H+ (R00789, EC 1.7.1.4). Catalysed by nitrite reductase [NAD(P)H] small subunit: KV203_17605; nitrite reductase [NAD(P)H] large subunit: nirB.

## Further reactions
- Ammonia => L-Glutamine. ATP + L-Glutamate + Ammonia <=> ADP + Orthophosphate + L-Glutamine (R00253, EC 6.3.1.2). Catalysed by glutamine synthetase: KV203_06575, glnA (KV203_06675).
- L-Glutamate <=> Ammonia. L-Glutamate + NAD+ + H2O <=> 2-Oxoglutarate + Ammonia + NADH + H+ (R00243, EC 1.4.1.2). Catalysed by glutamate dehydrogenase: KV203_05765.
- L-Glutamate <=> Ammonia. L-Glutamate + NADP+ + H2O <=> 2-Oxoglutarate + Ammonia + NADPH + H+ (R00248, EC 1.4.1.13). Catalysed by glutamate synthase (NADPH) large chain: gltB (KV203_00285), KV203_01540; glutamate synthase (NADPH) small chain: KV203_00290.
- L-Glutamine => L-Glutamate. 2 L-Glutamate + NADP+ <=> L-Glutamine + 2-Oxoglutarate + NADPH + H+ (R00114, EC 1.4.1.13). Catalysed by glutamate synthase (NADPH) large chain: gltB, KV203_01540; glutamate synthase (NADPH) small chain: KV203_00290.
- CO2 => HCO3-. HCO3- + H+ <=> CO2 + H2O (R10092, EC 4.2.1.1). Catalysed by carbonic anhydrase: KV203_17760.
- Nitroalkane => Nitrite. Nitroalkane + H2O + Oxygen <=> Aldehyde + Nitrite + Hydrogen peroxide (R10388, EC 1.7.3.1). Catalysed by nitroalkane oxidase: KV203_00865.
- Nitroalkane => Nitrite. Nitroalkane + H2O + Oxygen <=> Ketone + Nitrite + Hydrogen peroxide (R10389, EC 1.7.3.1). Catalysed by nitroalkane oxidase: KV203_00865.

## Other genes on the map
- KV203_01525: NarK/NasA family nitrate transporter [K02575]
